Isopentenyl diphosphate biosynthesis via mevalonate pathway in Elachura formosa

Class: Isoprenoid biosynthesis. Proteins placed by automatic annotation (unreviewed entries).

Sub-pathway: isopentenyl diphosphate from (R)-mevalonate
Step 1 of 3: mevalonate kinase (EC 2.7.1.36). Genes: Mvk (ELAFOR_R09638, A0A851UQR7)
  (R)-mevalonate + ATP = (R)-5-phosphomevalonate + ADP + H(+) [RHEA:17065]

Not placed at a step:
Other members. Genes: Pmvk (ELAFOR_R09165, A0A851UP62)
